AMP biosynthesis via de novo pathway in Lactobacillus xujianguonis

Class: Purine metabolism. Proteins placed by automatic annotation (unreviewed entries).

Sub-pathway: AMP from IMP
Step 1 of 2: adenylosuccinate synthase (EC 6.3.4.4). Genes: purA (EJK17_09690, A0A437SSW7)
  IMP + L-aspartate + GTP = N(6)-(1,2-dicarboxyethyl)-AMP + GDP + phosphate + 2 H(+) [RHEA:15753]
Step 2 of 2: adenylosuccinate lyase (EC 4.3.2.2). Genes: purB (EJK17_09695, A0A437ST76)
  N(6)-(1,2-dicarboxyethyl)-AMP = fumarate + AMP [RHEA:16853]
  (2S)-2-[5-amino-1-(5-phospho-beta-D-ribosyl)imidazole-4-carboxamido]succinate = 5-amino-1-(5-phospho-beta-D-ribosyl)imidazole-4-carboxamide + fumarate [RHEA:23920]
